A KEGG organism pathway
Organism: Methylocella tundrae (Prokaryotes > Bacteria > Alphaproteobacteria > Methylocella)
The steps and any description are KEGG's general ones. This genome's genes are matched to them by orthology.

Reactions:
  Toluene => o-Cresol. Toluene + Oxygen + NADH + H+ <=> o-Cresol + NAD+ + H2O (R03560, EC 1.14.13.243). Catalysed by phenol/toluene 2-monooxygenase (NADH) P3/A3: MTUNDRAET4_3883; phenol/toluene 2-monooxygenase (NADH) P1/A1: dmpL (MTUNDRAET4_3881); phenol/toluene 2-monooxygenase (NADH) P2/A2: dmpM (MTUNDRAET4_3882); phenol/toluene 2-monooxygenase (NADH) P4/A4: MTUNDRAET4_3885; phenol/toluene 2-monooxygenase (NADH) P5/A5: dmpP (MTUNDRAET4_3886).
  o-Cresol => 2,3-Dihydroxytoluene. o-Cresol + Oxygen + NADH + H+ <=> 2,3-Dihydroxytoluene + NAD+ + H2O (R03608, EC 1.14.13.243). Catalysed by phenol/toluene 2-monooxygenase (NADH) P3/A3: MTUNDRAET4_3883; phenol/toluene 2-monooxygenase (NADH) P1/A1: dmpL; phenol/toluene 2-monooxygenase (NADH) P2/A2: dmpM; phenol/toluene 2-monooxygenase (NADH) P4/A4: MTUNDRAET4_3885; phenol/toluene 2-monooxygenase (NADH) P5/A5: dmpP.
  3-Chloro-2-methyldienelactone => 3-Chloro-2-methylmaleylacetate. 3-Chloro-2-methyldienelactone + H2O <=> 3-Chloro-2-methylmaleylacetate (R09220, EC 3.1.1.45). Catalysed by carboxymethylenebutenolidase: MTUNDRAET4_1337.
  2-Chloro-5-methyl-cis-dienelactone => 2-Chloro-5-methylmaleylacetate. 2-Chloro-5-methyl-cis-dienelactone + H2O <=> 2-Chloro-5-methylmaleylacetate (R09222, EC 3.1.1.45). Catalysed by carboxymethylenebutenolidase: MTUNDRAET4_1337.

This pathway is Toluene degradation - Methylocella tundrae.
KEGG pathway mtun00623
Class: Metabolism > Xenobiotics biodegradation and metabolism
